One subsystem of Gut microbiome atlas model msp_0162, a genome-scale metabolic model of unclassified Blautia (metagenomic species pangenome msp_0162): 3 reactions.
The model file names no subsystems; reactions are grouped by the subsystem or pathway that their identifiers have in BiGG, VMH, KEGG or MetaCyc, so a group may be only a fragment of its pathway.

- HMG-CoA <=> Acetyl-CoA + Acetoacetate in the cytosol. (S)-3-Hydroxy-3-methylglutaryl-CoA acetoacetate-lyase (EC 4.1.3.4), no gene assigned.
- Succinyl-CoA + Acetoacetate <=> Succinate + Acetoacetyl-CoA in the cytosol. Succinyl-CoA:3-oxo-acid CoA-transferase (EC 2.8.3.5), no gene assigned.
- NAD + (R)-3-Hydroxybutanoate <=> NADH + H+ + Acetoacetate in the cytosol. (R)-3-Hydroxybutanoate:NAD+ oxidoreductase (EC 1.1.1.30), no gene assigned.

Subsystem: Synthesis and degradation of ketone bodies